Dafachronic acid biosynthesis in Nyctiprogne leucopyga

Class: Steroid hormone biosynthesis. Proteins placed by automatic annotation (unreviewed entries).

Member: cholesterol 7-desaturase (EC 1.14.19.21). Genes: Daf36 (NYCLEU_R05737, A0A7L4CH89)
  cholesterol + NADPH + O2 + H(+) = 7-dehydrocholesterol + NADP(+) + 2 H2O [RHEA:45024]
  cholesterol + NADH + O2 + H(+) = 7-dehydrocholesterol + NAD(+) + 2 H2O [RHEA:51644]
